Asparagine biosynthesis in Morganella morganii sub morganii KT

Genome GCF_000286435.2 (Gammaproteobacteria); 1 of 2 orthologous groups present.

- AsnA, Asparagine synthetase A (COG2502; EC 6.3.1.1): MU9_RS02430 (WP_004240217.1, 330 aa)
Not found in this genome: AsnB (COG0367)
